Dimethylallyl diphosphate biosynthesis in Alkanindiges hydrocarboniclasticus

Class: Isoprenoid biosynthesis. Proteins placed by automatic annotation (unreviewed entries).

Sub-pathway: dimethylallyl diphosphate from (2E)-4-hydroxy-3-methylbutenyl diphosphate
Step 1 of 1: 4-hydroxy-3-methylbut-2-enyl diphosphate reductase (EC 1.17.7.4). Genes: ispH (BKE30_01385, A0A1S8CXU0)
  dimethylallyl diphosphate + 2 oxidized [2Fe-2S]-[ferredoxin] + H2O = (2E)-4-hydroxy-3-methylbut-2-enyl diphosphate + 2 reduced [2Fe-2S]-[ferredoxin] + 2 H(+) [RHEA:24825]
  isopentenyl diphosphate + 2 oxidized [2Fe-2S]-[ferredoxin] + H2O = (2E)-4-hydroxy-3-methylbut-2-enyl diphosphate + 2 reduced [2Fe-2S]-[ferredoxin] + 2 H(+) [RHEA:24488]
